Photosynthesis > photophosphorylation > linear electron flow
Asparagus officinalis, MapMan bin assignment (PLAZA 5.0)

Identifier: 1.1.5
Parent bin: Photosynthesis > photophosphorylation
Child terms with annotated genes: Photosynthesis > photophosphorylation > linear electron flow > ferredoxin electron carrier activities (4); Photosynthesis > photophosphorylation > linear electron flow > ferredoxin-NADP reductase (FNR) activity (6)

Photosynthesis > photophosphorylation > linear electron flow > ferredoxin electron carrier activities (4):
evm.TU.AsparagusV1_09.46.V1.1 evm.TU.AsparagusV1_10.1710.V1.1 evm.TU.AsparagusV1_04.680.V1.1 evm.TU.AsparagusV1_07.1039.V1.1

Photosynthesis > photophosphorylation > linear electron flow > ferredoxin-NADP reductase (FNR) activity (6):
evm.TU.AsparagusV1_01.2632.V1.1, evm.TU.AsparagusV1_04.811.V1.1, evm.TU.AsparagusV1_10.1668.V1.1, evm.TU.AsparagusV1_08.1505.V1.1, evm.TU.AsparagusV1_10.432.V1.1, evm.TU.AsparagusV1_02.1216.V1.1
